EMBL GEMs Sphingomonas hengshuiensis WHSC 8: Murein Biosynthesis
Organism: Sphingomonas hengshuiensis WHSC 8
11 reactions and 10 genes.
The model file names no subsystems; reactions are grouped by the subsystem or pathway that their identifiers have in BiGG, VMH, KEGG or MetaCyc, so a group may be only a fragment of its pathway.

reaction | equation | compartment | EC | gene rule | PMID
Murein D,D-carboxypeptidase (murein5p3p) (periplasm) | H2O + Two linked disacharide pentapeptide and tripeptide murein units (uncrosslinked, middle of chain) -> D-Alanine + Two linked disacharide tetrapeptide and tripeptide murein units (uncrosslinked, middle of chain) | periplasm | 3.4.16.4 | WP_044331352.1 or WP_044333721.1 | -
Murein L,D-carboxypeptidase (murein4p3p) (periplasm) | H2O + Two linked disacharide tetrapeptide and tripeptide murein units (uncrosslinked, middle of chain) -> D-Alanine + Two linked disacharide tripeptide murein units (uncrosslinked, middle of chain) | periplasm | 3.4.17.13 | - | -
Murein polymerizing transglycosylase | 2 Undecaprenyl-diphospho-N-acetylmuramoyl-(N-acetylglucosamine)-L-ala-D-glu-meso-2,6-diaminopimeloyl-D-ala-D-ala [cytosol] -> 2 H+ [cytosol] + 2 Undecaprenyl diphosphate [cytosol] + Two linked disacharide pentapeptide murein units (uncrosslinked, middle of chain) [periplasm] | several | - | WP_044334024.1 or WP_044334564.1 or WP_077228541.1 or WP_077228659.1 or WP_077228874.1 or (WP_044332839.1 and WP_077228541.1) or (WP_044332839.1 and WP_077228659.1) or (WP_044332839.1 and WP_077228874.1) | -
Murein crosslinking transpeptidase 1A:(A2pm->D-ala) (periplasm) | Two linked disacharide pentapeptide murein units (uncrosslinked, middle of chain) -> D-Alanine + Two disacharide linked murein units, pentapeptide crosslinked tetrapeptide (A2pm->D-ala) (middle of chain) | periplasm | - | WP_044330971.1 or WP_044331977.1 or WP_077228541.1 or WP_077228659.1 | -
Murein D,D-carboxypeptidase (murein5px4p) (periplasm) | H2O + Two disacharide linked murein units, pentapeptide crosslinked tetrapeptide (A2pm->D-ala) (middle of chain) -> D-Alanine + Two disacharide linked murein units, tetrapeptide corsslinked tetrapeptide (A2pm->D-ala) (middle of chain) | periplasm | 3.4.16.4 | WP_044331352.1 or WP_044333721.1 | -
Murein crosslinking transpeptidase 1B:(A2pm->A2pm) (periplasm) | Two linked disacharide pentapeptide murein units (uncrosslinked, middle of chain) -> D-Alanyl-D-alanine + Two disacharide linked murein units, pentapeptide corsslinked tripeptide (A2pm->A2pm) (middle of chain) | periplasm | - | WP_044330971.1 or WP_077228541.1 or WP_077228659.1 | -
Murein D,D-carboxypeptidase (murein5p5p) (periplasm) | H2O + Two linked disacharide pentapeptide murein units (uncrosslinked, middle of chain) -> D-Alanine + Two linked disacharide pentapeptide and tetrapeptide murein units (uncrosslinked, middle of chain) | periplasm | 3.4.16.4 | WP_044331352.1 or WP_044333721.1 | -
Murein D,D-carboxypeptidase (murein5p4p) (periplasm) | H2O + Two linked disacharide pentapeptide and tetrapeptide murein units (uncrosslinked, middle of chain) -> D-Alanine + Two linked disacharide tetrapeptide murein units (uncrosslinked, middle of chain) | periplasm | 3.4.16.4 | WP_044331352.1 or WP_044333721.1 | -
Murein polymerizing transglycosylase 2 (three linked units) | Undecaprenyl-diphospho-N-acetylmuramoyl-(N-acetylglucosamine)-L-ala-D-glu-meso-2,6-diaminopimeloyl-D-ala-D-ala [cytosol] + Two linked disacharide pentapeptide murein units (uncrosslinked, middle of chain) [periplasm] -> H+ [cytosol] + Undecaprenyl diphosphate [cytosol] + Three linked disacharide pentapeptide murein units (uncrosslinked, middle of chain) [periplasm] | several | - | WP_077228541.1 or WP_077228659.1 or WP_077228874.1 or (WP_044332839.1 and WP_077228541.1) or (WP_044332839.1 and WP_077228659.1) or (WP_044332839.1 and WP_077228874.1) | -
Murein crosslinking transpeptidase 1A:(A2pm->D-ala) (periplasm) | Three linked disacharide pentapeptide murein units (uncrosslinked, middle of chain) -> 2 D-Alanine + Three disacharide linked murein units (pentapeptide crosslinked tetrapeptide (A2pm->D-ala) tetrapeptide corsslinked tetrapeptide (A2pm->D-ala)) (middle of chain) | periplasm | - | WP_044330971.1 or WP_044331977.1 or WP_077228541.1 or WP_077228659.1 | -
Murein D,D-carboxypeptidase (murein5px4px4p) (periplasm) | H2O + Three disacharide linked murein units (pentapeptide crosslinked tetrapeptide (A2pm->D-ala) tetrapeptide corsslinked tetrapeptide (A2pm->D-ala)) (middle of chain) -> D-Alanine + Three disacharide linked murein units (tetrapeptide crosslinked tetrapeptide (A2pm->D-ala) & tetrapeptide corsslinked tetrapeptide (A2pm->D-ala)) (middle of chain) | periplasm | 3.4.16.4 | WP_044331352.1 or WP_044333721.1 | -